CTP biosynthesis via de novo pathway in Pseudonocardia cypriaca

Class: Pyrimidine metabolism. Proteins placed by automatic annotation (unreviewed entries).

Sub-pathway: UDP from UMP (UMPK route)
Step 1 of 1: UMP kinase (EC 2.7.4.22). Genes: pyrH (FB388_1566, A0A543GDR4)
  UMP + ATP = UDP + ADP [RHEA:24400]

Sub-pathway: CTP from UDP
Step 2 of 2: CTP synthase (glutamine hydrolyzing) (EC 6.3.4.2). Genes: pyrG (FB388_4348, A0A543FTI2)
  UTP + L-glutamine + ATP + H2O = CTP + L-glutamate + ADP + phosphate + 2 H(+) [RHEA:26426]
  L-glutamine + H2O = L-glutamate + NH4(+) [RHEA:15889]
  UTP + NH4(+) + ATP = CTP + ADP + phosphate + 2 H(+) [RHEA:16597]
